Gut microbiome atlas model msp_0471: Drug metabolism - other enzymes
Organism: unclassified Clostridiales 6 (metagenomic species pangenome msp_0471)
10 reactions.
The model file names no subsystems; reactions are grouped by the subsystem or pathway that their identifiers have in BiGG, VMH, KEGG or MetaCyc, so a group may be only a fragment of its pathway.

1. 5'-deoxy-5-fluorocytidine aminohydrolase, EC 3.5.4.5
   NH3 + Doxifluridine -> H2O + H+ + 5'-Deoxy-5-fluorocytidine  (cytosol)

2. 5,6-dihydro-5-fluorouracil amidohydrolase, EC 3.5.2.2
   H2O + 5-Fluorodihydrouracil -> H+ + 2-Fluoro-3-ureidopropionic acid  (cytosol)

3. 5-fluorouridine:phosphate alpha-D-ribosyltransferase, EC 2.4.2.3
   Ribose 1-phosphate + 5-FU <-> Phosphate + H+ + 5-Fluorouridine  (cytosol)

4. ATP:5-fluorouridine 5'-phosphotransferase, EC 2.7.1.48
   ATP + 5-Fluorouridine <-> ADP + 5-Fluorouridine monophosphate  (cytosol)

5. 5-fluorouridine monophosphate:diphosphate, EC 2.4.2.10
   PRPP + 5-FU -> PPi + 5-Fluorouridine monophosphate  (cytosol)

6. 6-thioinosine 5'-monophosphate:diphosphate, EC 2.4.2.8
   PRPP + Mercaptopurine <-> PPi + 6-Thioinosine 5'-monophosphate  (cytosol)

7. 6-thioinosine 5'-monophosphate:NAD+ oxidoreductase, EC 1.1.1.205
   H2O + NAD + 6-Thioinosine 5'-monophosphate <-> NADH + H+ + 6-Thioxanthine 5'-monophosphate  (cytosol)

8. 6-methylthiopurine 5'-monophosphate ribonucleotide:diphosphate, EC 2.4.2.8
   PRPP + 6-Methylmercaptopurine -> PPi + 6-Methylthioinosine-5'-monophosphate  (cytosol)

9. 6-thioguanosine monophosphate:diphosphate, EC 2.4.2.8
   PRPP + Thioguanine <-> PPi + 6-Thioguanosine monophosphate  (cytosol)

10. 6-thioxanthine 5'-monophosphate:L-glutamine amido-ligase, EC 6.3.5.2
   PPi + AMP + L-Glutamate + H+ + 6-Thioguanosine monophosphate -> H2O + ATP + L-Glutamine + 6-Thioxanthine 5'-monophosphate  (cytosol)